MapMan bin: Cellular respiration > oxidative phosphorylation > alternative NAD(P)H dehydrogenase activities > type-II NAD(P)H dehydrogenase activities
Species: Aquilegia oxysepala
Database: MapMan bin assignment (PLAZA 5.0)
Identifier: 2.4.2.1
Parent bin: Cellular respiration > oxidative phosphorylation > alternative NAD(P)H dehydrogenase activities
Child terms with annotated genes: Cellular respiration > oxidative phosphorylation > alternative NAD(P)H dehydrogenase activities > type-II NAD(P)H dehydrogenase activities > NAD(P)H dehydrogenase (NDA) (2); Cellular respiration > oxidative phosphorylation > alternative NAD(P)H dehydrogenase activities > type-II NAD(P)H dehydrogenase activities > NAD(P)H dehydrogenase (NDB) (3); Cellular respiration > oxidative phosphorylation > alternative NAD(P)H dehydrogenase activities > type-II NAD(P)H dehydrogenase activities > NAD(P)H dehydrogenase (NDC) (1)

Cellular respiration > oxidative phosphorylation > alternative NAD(P)H dehydrogenase activities > type-II NAD(P)H dehydrogenase activities > NAD(P)H dehydrogenase (NDA) (2):
Aqoxy1G02680, Aqoxy2G00862

Cellular respiration > oxidative phosphorylation > alternative NAD(P)H dehydrogenase activities > type-II NAD(P)H dehydrogenase activities > NAD(P)H dehydrogenase (NDB) (3):
Aqoxy1G03889, Aqoxy1G02724, Aqoxy1G02727

Cellular respiration > oxidative phosphorylation > alternative NAD(P)H dehydrogenase activities > type-II NAD(P)H dehydrogenase activities > NAD(P)H dehydrogenase (NDC) (1):
Aqoxy6G00239
